L-proline biosynthesis in Tepidiforma thermophila

Class: Amino-acid biosynthesis. Proteins placed by automatic annotation (unreviewed entries).

Sub-pathway: L-glutamate 5-semialdehyde from L-glutamate
Step 1 of 2: glutamate 5-kinase (EC 2.7.2.11). Genes: proB (A9A59_0170, A0A2A9HAJ4)
  L-glutamate + ATP = L-glutamyl 5-phosphate + ADP [RHEA:14877]
Step 2 of 2: glutamate-5-semialdehyde dehydrogenase (EC 1.2.1.41). Genes: proA (A9A59_0962, A0A2A9HD93)
  L-glutamate 5-semialdehyde + phosphate + NADP(+) = L-glutamyl 5-phosphate + NADPH + H(+) [RHEA:19541]

Sub-pathway: L-proline from L-glutamate 5-semialdehyde
Step 1 of 1: pyrroline-5-carboxylate reductase (EC 1.5.1.2). Genes: proC (A9A59_2374, A0A2A9HJS1)
  L-proline + NAD(+) = (S)-1-pyrroline-5-carboxylate + NADH + 2 H(+) [RHEA:14105]
  L-proline + NADP(+) = (S)-1-pyrroline-5-carboxylate + NADPH + 2 H(+) [RHEA:14109]
